Organism: Gopherus evgoodei. Proteins placed by automatic annotation (unreviewed entries).

Sub-pathway: FMN from riboflavin (ATP route)
Step 1 of 1: riboflavin kinase (EC 2.7.1.26). Genes: RFK (A0A8C4WC80)
  riboflavin + ATP = FMN + ADP + H(+) [RHEA:14357]

Pathway: FMN biosynthesis (cofactor biosynthesis) in Gopherus evgoodei.
